L-serine biosynthesis in Indolivaga capnocytophagoides

Class: Amino-acid biosynthesis. Proteins placed by automatic annotation (unreviewed entries).

Sub-pathway: L-serine from 3-phospho-D-glycerate
Step 2 of 3: phosphoserine transaminase (EC 2.6.1.52). Genes: serC (E2605_05725, A0A4Y8L4F1)
  O-phospho-L-serine + 2-oxoglutarate = 3-phosphooxypyruvate + L-glutamate [RHEA:14329]
  4-(phosphooxy)-L-threonine + 2-oxoglutarate = (R)-3-hydroxy-2-oxo-4-phosphooxybutanoate + L-glutamate [RHEA:16573]
Step 3 of 3: phosphoserine phosphatase (EC 3.1.3.3). Genes: serB (E2605_19280, A0A4Y8KSD4)
  O-phospho-D-serine + H2O = D-serine + phosphate [RHEA:24873]
  O-phospho-L-serine + H2O = L-serine + phosphate [RHEA:21208]
